Isopentenyl diphosphate biosynthesis via mevalonate pathway in Neolewinella aurantiaca

Class: Isoprenoid biosynthesis. Proteins placed by automatic annotation (unreviewed entries).

Other members. Genes: FUA23_10715 (A0A5C7FSJ9)
